Organism: Hymenobacter jeollabukensis. Proteins placed by automatic annotation (unreviewed entries).

Sub-pathway: 1-deoxy-D-xylulose 5-phosphate from D-glyceraldehyde 3-phosphate and pyruvate
Step 1 of 1: 1-deoxy-D-xylulose-5-phosphate synthase (EC 2.2.1.7). Genes: dxs (FDY95_09945, A0A5R8WSZ6)
  D-glyceraldehyde 3-phosphate + pyruvate + H(+) = 1-deoxy-D-xylulose 5-phosphate + CO2 [RHEA:12605]

Pathway: 1-deoxy-D-xylulose 5-phosphate biosynthesis (metabolic intermediate biosynthesis) in Hymenobacter jeollabukensis.
